Organism: Mus musculus (translated from human by orthology)

Regulation collected from pathway and interaction resources:
1. Binding partners, no direction known: Apc [SPIKE; PMID 20936779]; Hnrnpm [HPRD, SPIKE; PMID 16189514, 17145710]; Mrps9 [HPRD, SPIKE; PMID 16169070, 17145710]

Target: Rbm4b
Identifier: Q8VE92
Protein name: RNA-binding protein 4B